MapMan bin: Vesicle trafficking > retrograde trafficking > Retromer-mediated protein recycling > Retromer complex
Species: Spirodela polyrhiza
Database: MapMan bin assignment (MapMan store resource 545)
Identifier: 22.2.4.1
Parent bin: Vesicle trafficking > retrograde trafficking > Retromer-mediated protein recycling
Child terms with annotated genes: Vesicle trafficking > retrograde trafficking > Retromer-mediated protein recycling > Retromer complex > component VPS35 (1); Vesicle trafficking > retrograde trafficking > Retromer-mediated protein recycling > Retromer complex > component VPS29 (1); Vesicle trafficking > retrograde trafficking > Retromer-mediated protein recycling > Retromer complex > component VPS26 (2); Vesicle trafficking > retrograde trafficking > Retromer-mediated protein recycling > Retromer complex > component VPS26c (1)

Vesicle trafficking > retrograde trafficking > Retromer-mediated protein recycling > Retromer complex > component VPS35 (1):
- spipo19g0038200

Vesicle trafficking > retrograde trafficking > Retromer-mediated protein recycling > Retromer complex > component VPS29 (1):
spipo1g0099400

Vesicle trafficking > retrograde trafficking > Retromer-mediated protein recycling > Retromer complex > component VPS26 (2):
spipo19g0036600 spipo25g0000600

Vesicle trafficking > retrograde trafficking > Retromer-mediated protein recycling > Retromer complex > component VPS26c (1):
spipo19g0031900
